L-methionine biosynthesis via de novo pathway in Riemerella columbipharyngis

Class: Amino-acid biosynthesis. Proteins placed by automatic annotation (unreviewed entries).

Sub-pathway: L-homoserine from L-aspartate
Step 1 of 3: aspartate kinase (EC 2.7.2.4). Genes: SAMN05421544_101144 (A0A1G6YGJ8)
  L-aspartate + ATP = 4-phospho-L-aspartate + ADP [RHEA:23776]
Step 2 of 3: aspartate-semialdehyde dehydrogenase (EC 1.2.1.11). Genes: asd (SAMN05421544_10385, A0A1G7A7T2)
  L-aspartate 4-semialdehyde + phosphate + NADP(+) = 4-phospho-L-aspartate + NADPH + H(+) [RHEA:24284]
